Organism: Thermodesulfitimonas autotrophica. Proteins placed by automatic annotation (unreviewed entries).

Sub-pathway: L-homoserine from L-aspartate
Step 1 of 3: aspartate kinase (EC 2.7.2.4). Genes: EDD75_2152 (A0A3N5AEM0)
  L-aspartate + ATP = 4-phospho-L-aspartate + ADP [RHEA:23776]
Step 2 of 3: aspartate-semialdehyde dehydrogenase (EC 1.2.1.11). Genes: asd (EDD75_1137, A0A3N5ANV0)
  L-aspartate 4-semialdehyde + phosphate + NADP(+) = 4-phospho-L-aspartate + NADPH + H(+) [RHEA:24284]
Step 3 of 3: homoserine dehydrogenase (EC 1.1.1.3). Genes: EDD75_2154 (A0A3N5BBF6)
  L-homoserine + NADP(+) = L-aspartate 4-semialdehyde + NADPH + H(+) [RHEA:15761]

Sub-pathway: L-methionine from L-homocysteine (MetE route)
Step 1 of 1: 5-methyltetrahydropteroyltriglutamate--homocysteine S-methyltransferase (EC 2.1.1.14). Genes: metE (EDD75_1083, A0A3N5APN4)
  5-methyltetrahydropteroyltri-L-glutamate + L-homocysteine = tetrahydropteroyltri-L-glutamate + L-methionine [RHEA:21196]

Pathway: L-methionine biosynthesis via de novo pathway (amino-acid biosynthesis) in Thermodesulfitimonas autotrophica.
